MapMan bin: Cell cycle organisation > cytokinesis > preprophase microtubule organization > microtubule orientation-stabilizing factor (SABRE)
Species: Dioscorea dumetorum
Database: MapMan bin assignment (PLAZA 5.0)
Identifier: 13.4.1.5
Parent bin: Cell cycle organisation > cytokinesis > preprophase microtubule organization

Genes assigned to this bin (1):
- DDU693G0098
